CDP-diacylglycerol biosynthesis in Paracoccus aestuarii

Class: Phospholipid metabolism. Proteins placed by automatic annotation (unreviewed entries).

Sub-pathway: CDP-diacylglycerol from sn-glycerol 3-phosphate
Step 3 of 3: phosphatidate cytidylyltransferase (EC 2.7.7.41). Genes: D3P06_01795 (A0A419A1V1)
  a 1,2-diacyl-sn-glycero-3-phosphate + CTP + H(+) = a CDP-1,2-diacyl-sn-glycerol + diphosphate [RHEA:16229]
